Clusters of the STRING functional association network
Organism: Cajanus cajan
Each line gives the genes, then the name.

KK1_047087, KK1_042258, KK1_042257, KK1_040148, KK1_038194, KK1_037448, KK1_037052, KK1_033497, KK1_033448, KK1_031471, KK1_030193, KK1_025454, KK1_001947, KK1_015051, KK1_023325, KK1_023833, KK1_009922, KK1_010276, KK1_020419, KK1_049496 -> N-terminal protein amino acid acetylation, and FAM91 C-terminus
KK1_047087, KK1_042258, KK1_042257, KK1_038194, KK1_037052, KK1_033497, KK1_033448, KK1_031471, KK1_030193, KK1_025454, KK1_015051, KK1_023325, KK1_009922, KK1_020419, KK1_049496 -> N-terminal peptidyl-methionine acetylation, and NatA complex
KK1_047087, KK1_038194, KK1_033448, KK1_030193, KK1_025454, KK1_023325 -> NatA complex, and N-terminal peptidyl-methionine acetylation
KK1_037052, KK1_033497, KK1_031471, KK1_015051, KK1_009922, KK1_020419 -> N-terminal peptidyl-methionine acetylation
KK1_040148, KK1_037448, KK1_001947, KK1_023833, KK1_010276 -> FAM91 C-terminus, and Heart development
KK1_047127, KK1_041713, KK1_038361, KK1_036305, KK1_030923, KK1_027040, KK1_015031, KK1_023361, KK1_016230, KK1_018622, KK1_018970, KK1_005435, KK1_020071 -> Mixed, incl. Asp/Glu racemase, and Transmembrane protein TMEM64
KK1_036305, KK1_027040, KK1_015031, KK1_016230, KK1_020071 -> Asp/Glu racemase, and ABC1 atypical kinase-like domain
KK1_047039, KK1_046042, KK1_044536, KK1_044438, KK1_044240, KK1_041783, KK1_041041, KK1_040622, KK1_040379, KK1_040024, KK1_037828, KK1_036252, KK1_034582, KK1_032956, KK1_032290, KK1_031247, KK1_030597, KK1_030197, KK1_029727, KK1_029022, KK1_027611, KK1_026942, KK1_026639, KK1_025535, KK1_024518, KK1_000012, KK1_000080, KK1_001041, KK1_004566, KK1_014296, KK1_017085, KK1_017281, KK1_017378, KK1_017546, KK1_017567, KK1_017778, KK1_018368, KK1_011616, KK1_012598, KK1_013551, KK1_022078, KK1_008313, KK1_008403, KK1_009095, KK1_009455, KK1_009895, KK1_011326, KK1_004874, KK1_004959, KK1_005994, KK1_006697, KK1_007301, KK1_007462, KK1_008148, KK1_008232, KK1_019868, KK1_020945, KK1_021097, KK1_021423, KK1_049001 -> Mixed, incl. Histone demethylase JHDM2-like, and YTH domain
KK1_047039, KK1_046042, KK1_044536, KK1_040622, KK1_040024, KK1_036252, KK1_032956, KK1_032290, KK1_031247, KK1_030597, KK1_030197, KK1_029727, KK1_025535, KK1_024518, KK1_000012, KK1_000080, KK1_001041, KK1_004566, KK1_014296, KK1_017085, KK1_017281, KK1_017378, KK1_017778, KK1_018368, KK1_011616, KK1_013551, KK1_008313, KK1_008403, KK1_009095, KK1_009455, KK1_009895, KK1_011326, KK1_004874, KK1_004959, KK1_005994, KK1_006697, KK1_007462, KK1_008148, KK1_019868, KK1_020945, KK1_021097, KK1_021423, KK1_049001 -> Mixed, incl. YTH domain, and Histone demethylase JHDM2-like
KK1_047039, KK1_046042, KK1_044536, KK1_040622, KK1_036252, KK1_032956, KK1_031247, KK1_030597, KK1_030197, KK1_025535, KK1_024518, KK1_000012, KK1_000080, KK1_001041, KK1_004566, KK1_014296, KK1_017085, KK1_017281, KK1_017378, KK1_017778, KK1_018368, KK1_011616, KK1_013551, KK1_008313, KK1_008403, KK1_009455, KK1_009895, KK1_011326, KK1_004874, KK1_004959, KK1_006697, KK1_007462, KK1_008148, KK1_019868, KK1_020945, KK1_021097, KK1_021423, KK1_049001 -> Mixed, incl. YTH domain, and Histone demethylase JHDM2-like
KK1_047039, KK1_046042, KK1_044536, KK1_040622, KK1_036252, KK1_032956, KK1_031247, KK1_030597, KK1_030197, KK1_025535, KK1_024518, KK1_000080, KK1_004566, KK1_017085, KK1_017281, KK1_017378, KK1_017778, KK1_018368, KK1_011616, KK1_013551, KK1_008313, KK1_008403, KK1_009455, KK1_009895, KK1_011326, KK1_004874, KK1_004959, KK1_006697, KK1_007462, KK1_019868, KK1_021097, KK1_021423, KK1_049001 -> Mixed, incl. Histone demethylase JHDM2-like, and YTH domain
KK1_047039, KK1_046042, KK1_044536, KK1_032956, KK1_031247, KK1_025535, KK1_000080, KK1_017378, KK1_017778, KK1_018368, KK1_011616, KK1_013551, KK1_008403, KK1_009455, KK1_009895, KK1_011326, KK1_004874, KK1_004959, KK1_006697, KK1_007462, KK1_019868, KK1_021097, KK1_021423 -> Mixed, incl. mRNA methylation, and YTH domain
KK1_047039, KK1_032956, KK1_031247, KK1_025535, KK1_000080, KK1_017378, KK1_017778, KK1_018368, KK1_011616, KK1_013551, KK1_009455, KK1_009895, KK1_011326, KK1_004874, KK1_006697, KK1_007462, KK1_019868, KK1_021423 -> mRNA methylation, and Oxidative demethylation
KK1_047039, KK1_031247, KK1_000080, KK1_017778, KK1_018368, KK1_011616, KK1_013551, KK1_009455, KK1_009895, KK1_007462, KK1_021423 -> mRNA methylation, and YTH domain
KK1_031247, KK1_000080, KK1_011616, KK1_009455, KK1_007462, KK1_021423 -> mRNA methylation
KK1_038092, KK1_025705, KK1_023560, KK1_021513, KK1_021512, KK1_050353 -> tRNA-guanine transglycosylation
KK1_032956, KK1_017378, KK1_011326, KK1_004874, KK1_006697, KK1_019868 -> Oxidative demethylation, and MT-A70-like
KK1_046042, KK1_044536, KK1_008403, KK1_004959, KK1_021097 -> Zinc-finger domain of monoamine-oxidase A repressor R1, and YTH domain
KK1_040622, KK1_030197, KK1_024518, KK1_004566, KK1_017085, KK1_017281 -> Mixed, incl. YTH domain, and E3 ubiquitin-protein ligase ORTHRUS 1-5, first RING finger, HC subclass
KK1_000012, KK1_001041, KK1_014296, KK1_008148, KK1_020945 -> Mixed, incl. PAP/25A-associated, and YTH domain
KK1_044438, KK1_044240, KK1_041783, KK1_041041, KK1_040379, KK1_037828, KK1_034582, KK1_029022, KK1_027611, KK1_026942, KK1_026639, KK1_017546, KK1_017567, KK1_012598, KK1_022078, KK1_007301, KK1_008232 -> Mixed, incl. Protein SCAI, and Deubiquitinating enzyme MINDY-3/4
KK1_041783, KK1_041041, KK1_026942, KK1_017546, KK1_017567 -> Histone H3-K9 dimethylation, and CW-type Zinc Finger
KK1_037828, KK1_029022, KK1_012598, KK1_022078, KK1_008232 -> Protein SCAI, and Chloroplast protein-transporting ATPase activity
KK1_045483, KK1_045481, KK1_045399, KK1_044969, KK1_043555, KK1_034932, KK1_032375, KK1_031899, KK1_031448, KK1_029128, KK1_028731, KK1_026651, KK1_015412, KK1_016928, KK1_018472, KK1_018471, KK1_018948, KK1_011737, KK1_011843, KK1_012798, KK1_012825, KK1_013434, KK1_023788, KK1_023946, KK1_023994, KK1_022618, KK1_008322, KK1_008453, KK1_005049, KK1_005212, KK1_005722, KK1_006112, KK1_021305, KK1_049828 -> Amino acid permease, and Protein C2-DOMAIN ABA-RELATED
KK1_045483, KK1_045481, KK1_045399, KK1_043555, KK1_031899, KK1_031448, KK1_029128, KK1_028731, KK1_026651, KK1_018471, KK1_012798, KK1_013434, KK1_023946, KK1_023994, KK1_008322, KK1_008453, KK1_005212, KK1_006112, KK1_049828 -> Cationic amino acid transporter, C-terminal, and Polyamine transmembrane transport
KK1_045483, KK1_045481, KK1_045399, KK1_043555, KK1_029128, KK1_026651, KK1_018471, KK1_013434, KK1_023994, KK1_008322, KK1_005212, KK1_049828 -> C-terminus of AA_permease, and Polyamine transmembrane transport
KK1_045483, KK1_045399, KK1_043555, KK1_026651, KK1_018471, KK1_008322, KK1_049828 -> C-terminus of AA_permease, and Amino acid permease/ SLC12A domain
KK1_031899, KK1_028731, KK1_023946, KK1_008453, KK1_006112 -> L-glutamate transmembrane transporter activity, and Cationic amino acid transporter, C-terminal
KK1_034932, KK1_032375, KK1_016928, KK1_018948, KK1_011737, KK1_011843, KK1_023788, KK1_005049, KK1_005722, KK1_021305 -> Mixed, incl. Protein C2-DOMAIN ABA-RELATED, and SNase-like, OB-fold superfamily
KK1_034932, KK1_032375, KK1_011737, KK1_023788, KK1_005722 -> Protein C2-DOMAIN ABA-RELATED, and SNase-like, OB-fold superfamily
KK1_048206, KK1_047136, KK1_045207, KK1_044548, KK1_044547, KK1_044162, KK1_040642, KK1_040763, KK1_040639, KK1_036170, KK1_031209, KK1_024540, KK1_000275, KK1_002198, KK1_002295, KK1_002895, KK1_003058, KK1_015773, KK1_016894, KK1_012077, KK1_008675, KK1_008672, KK1_009072, KK1_007921, KK1_049038, KK1_048977, KK1_050472, KK1_049892, KK1_049978, KK1_050128, KK1_047772, KK1_048641 -> Mixed, incl. TRAMP complex, and GRF zinc finger
KK1_048206, KK1_047136, KK1_045207, KK1_044548, KK1_044547, KK1_044162, KK1_040642, KK1_036170, KK1_031209, KK1_024540, KK1_000275, KK1_002198, KK1_002295, KK1_002895, KK1_003058, KK1_016894, KK1_012077, KK1_008675, KK1_008672, KK1_009072, KK1_007921, KK1_049038, KK1_048977, KK1_049892, KK1_050128, KK1_047772, KK1_048641 -> Mixed, incl. TRAMP complex, and GRF zinc finger
KK1_047136, KK1_045207, KK1_044548, KK1_044162, KK1_036170, KK1_031209, KK1_024540, KK1_000275, KK1_002198, KK1_002295, KK1_003058, KK1_016894, KK1_012077, KK1_008675, KK1_008672, KK1_009072, KK1_007921, KK1_049038, KK1_049892, KK1_050128, KK1_047772, KK1_048641 -> Mixed, incl. TRAMP complex, and GRF zinc finger
KK1_045207, KK1_044548, KK1_044162, KK1_036170, KK1_024540, KK1_002198, KK1_002295, KK1_003058, KK1_016894, KK1_012077, KK1_008675, KK1_008672, KK1_009072, KK1_007921, KK1_049038, KK1_050128, KK1_048641 -> Mixed, incl. TRAMP complex, and GRF zinc finger
KK1_045207, KK1_044548, KK1_044162, KK1_036170, KK1_002295, KK1_003058, KK1_012077, KK1_008675, KK1_008672, KK1_009072, KK1_050128, KK1_048641 -> Mixed, incl. TRAMP complex, and GRF zinc finger
KK1_045207, KK1_044548, KK1_036170, KK1_012077, KK1_008675, KK1_008672 -> TRAMP complex, and GRF zinc finger
KK1_002295, KK1_003058, KK1_009072, KK1_050128, KK1_048641 -> Mixed, incl. TRAMP complex
KK1_048638, KK1_046053, KK1_045712, KK1_045588, KK1_044825, KK1_044158, KK1_044009, KK1_043456, KK1_042902, KK1_041986, KK1_041982, KK1_039904, KK1_038873, KK1_038369, KK1_036679, KK1_036678, KK1_035981, KK1_034752, KK1_033325, KK1_028543, KK1_027822, KK1_026640, KK1_026676, KK1_000612, KK1_003177, KK1_004021, KK1_014125, KK1_014200, KK1_014751, KK1_015670, KK1_023223, KK1_023667, KK1_017851, KK1_017853, KK1_019317, KK1_019318, KK1_011386, KK1_012003, KK1_013084, KK1_013636, KK1_021628, KK1_022107, KK1_022479, KK1_009746, KK1_010398, KK1_011314, KK1_008094, KK1_008156, KK1_048371 -> Mostly uncharacterized, incl. AN1-like Zinc finger, and Cytochrome b561/Cytochrome b reductase 1-like
KK1_048638, KK1_046053, KK1_045712, KK1_045588, KK1_044825, KK1_044158, KK1_043456, KK1_042902, KK1_041982, KK1_039904, KK1_038873, KK1_035981, KK1_034752, KK1_004021, KK1_023223, KK1_017851, KK1_017853, KK1_012003, KK1_013636, KK1_022107, KK1_009746, KK1_010398, KK1_011314, KK1_008094, KK1_048371 -> Mixed, incl. AN1-like Zinc finger, and Exonuclease V
KK1_046053, KK1_044825, KK1_043456, KK1_042902, KK1_039904, KK1_035981, KK1_004021, KK1_023223, KK1_012003, KK1_013636, KK1_010398, KK1_011314, KK1_048371 -> Mostly uncharacterized, incl. Late embryogenesis abundant protein, and PORR family
